A KEGG organism pathway
Organism: Leuconostoc gelidum JB7 (Prokaryotes > Bacteria > Bacilli > Leuconostoc)
The steps and any description are KEGG's general ones. This genome's genes are matched to them by orthology.

## Reactions
Succinate semialdehyde => Succinate. Succinate semialdehyde + NAD+ + H2O <=> Succinate + NADH + H+ (R00713, EC 1.2.1.16). Catalysed by succinate-semialdehyde dehydrogenase / glutarate-semialdehyde dehydrogenase: C269_02855.
Succinate semialdehyde => Succinate. Succinate semialdehyde + NADP+ + H2O <=> Succinate + NADPH + H+ (R00714, EC 1.2.1.16, 1.2.1.79). Catalysed by succinate-semialdehyde dehydrogenase / glutarate-semialdehyde dehydrogenase: C269_02855.
L-Glutamate => L-Glutamine. ATP + L-Glutamate + Ammonia <=> ADP + Orthophosphate + L-Glutamine (R00253, EC 6.3.1.2). Catalysed by glutamine synthetase: C269_03750.
L-Glutamine => Ammonia + L-Glutamate. L-Glutamine + H2O <=> L-Glutamate + Ammonia (R00256, EC 3.5.1.2, 6.3.5.5). Catalysed by carbamoyl-phosphate synthase large subunit: C269_03805, C269_04290; carbamoyl-phosphate synthase small subunit: C269_03800, C269_04285; phosphoribosylformylglycinamidine synthase subunit PurQ / glutaminase: C269_06005.
L-Glutamine => Carbamoyl phosphate. 2 ATP + L-Glutamine + HCO3- + H2O <=> 2 ADP + Orthophosphate + L-Glutamate + Carbamoyl phosphate (R00575, EC 6.3.5.5). Catalysed by carbamoyl-phosphate synthase large subunit: C269_03805, C269_04290; carbamoyl-phosphate synthase small subunit: C269_03800, C269_04285.
2-Oxoglutaramate => 2-Oxoglutarate. 2-Oxoglutaramate + H2O <=> 2-Oxoglutarate + Ammonia (R00269, EC 3.5.1.3). Catalysed by omega-amidase: C269_08965.
L-Glutamine => D-Glucosamine 6-phosphate. L-Glutamine + D-Fructose 6-phosphate <=> L-Glutamate + D-Glucosamine 6-phosphate (R00768, EC 2.6.1.16). Catalysed by glutamine---fructose-6-phosphate transaminase (isomerizing): C269_05900.
L-Glutamine => 5-Phosphoribosylamine. 5-Phosphoribosylamine + Diphosphate + L-Glutamate <=> L-Glutamine + 5-Phospho-alpha-D-ribose 1-diphosphate + H2O (R01072, EC 2.4.2.14). Catalysed by amidophosphoribosyltransferase: C269_05995.
2-Oxosuccinamate => Oxaloacetate. 2-Oxosuccinamate + H2O <=> Oxaloacetate + Ammonia (R00348, EC 3.5.1.3). Catalysed by omega-amidase: C269_08965.
L-Asparagine => L-Aspartate. L-Asparagine + H2O <=> L-Aspartate + Ammonia (R00485, EC 3.5.1.1). Catalysed by L-asparaginase: C269_05440.
L-Aspartate => Fumarate. L-Aspartate <=> Fumarate + Ammonia (R00490, EC 4.3.1.1). Catalysed by aspartate ammonia-lyase: C269_01285.
L-Asparagine => 2-Oxosuccinamate. L-Asparagine + 2-Oxo acid <=> 2-Oxosuccinamate + L-Amino acid (R01346, EC 2.6.1.14). Catalysed by asparagine---oxo-acid transaminase: C269_05800.
L-Aspartate => N6-(1,2-Dicarboxyethyl)-AMP. GTP + IMP + L-Aspartate <=> GDP + Orthophosphate + N6-(1,2-Dicarboxyethyl)-AMP (R01135, EC 6.3.4.4). Catalysed by adenylosuccinate synthase: C269_03030.
N6-(1,2-Dicarboxyethyl)-AMP => Fumarate. N6-(1,2-Dicarboxyethyl)-AMP <=> Fumarate + AMP (R01083, EC 4.3.2.2). Catalysed by adenylosuccinate lyase: C269_05950.
L-Aspartate => N-Carbamoyl-L-aspartate. Carbamoyl phosphate + L-Aspartate <=> Orthophosphate + N-Carbamoyl-L-aspartate (R01397, EC 2.1.3.2). Catalysed by aspartate carbamoyltransferase catalytic subunit: pyrB (C269_04275).
L-Aspartate => N-(L-Arginino)succinate. ATP + L-Citrulline + L-Aspartate <=> AMP + Diphosphate + N-(L-Arginino)succinate (R01954, EC 6.3.4.5). Catalysed by argininosuccinate synthase: C269_03525.
N-(L-Arginino)succinate => Fumarate. N-(L-Arginino)succinate <=> Fumarate + L-Arginine (R01086, EC 4.3.2.1). Catalysed by argininosuccinate lyase: C269_03530.

This pathway is Alanine, aspartate and glutamate metabolism - Leuconostoc gelidum JB7.
KEGG pathway lge00250
Class: Metabolism > Amino acid metabolism
